MapMan bin: Cell cycle organisation > cell cycle control > cyclin-dependent regulation > cyclin-dependent protein kinase inhibitor activities > inhibitor (SIM)
Species: Gossypium hirsutum
Database: MapMan bin assignment (PLAZA 5.0)
Identifier: 13.1.1.3.2
Parent bin: Cell cycle organisation > cell cycle control > cyclin-dependent regulation > cyclin-dependent protein kinase inhibitor activities

Genes assigned to this bin (54):
Gohir.D10G086500, Gohir.A04G082200, Gohir.A07G098000, Gohir.D01G118400, Gohir.D07G102400, Gohir.A05G084500, Gohir.A12G119150, Gohir.A05G415501, Gohir.D12G149200, Gohir.D09G150300, Gohir.D07G109600, Gohir.D05G094500, Gohir.D03G126300, Gohir.A05G290700, Gohir.A09G114100, Gohir.A05G393600, Gohir.D04G121000, Gohir.A09G154800, Gohir.A07G105600, Gohir.A12G144600, Gohir.D05G072400, Gohir.A09G029100, Gohir.A05G415801, Gohir.A04G083300, Gohir.D11G328300,
Gohir.D11G338901, Gohir.A05G069500, Gohir.A11G311600, Gohir.A03G037600, Gohir.A02G000300, Gohir.D09G028600, Gohir.D03G134100, Gohir.D02G000600, Gohir.A10G102300, Gohir.A03G034200, Gohir.D09G151850, Gohir.D04G057400, Gohir.A09G156500, Gohir.A10G220850, Gohir.D05G087300, Gohir.A03G136100, Gohir.D02G159400, Gohir.A01G128800, Gohir.D05G291900, Gohir.D09G110700, Gohir.A05G094000, Gohir.D10G233116, Gohir.D07G127800, Gohir.D12G122966, Gohir.A11G319650,
Gohir.A01G222700, Gohir.D04G021300, Gohir.D01G212200, Gohir.D04G122000
